MapMan bin: Photosynthesis > photophosphorylation > photosystem II > assembly > assembly factor (TerC)
Species: Oryza alta
Database: MapMan bin assignment (PLAZA 5.0)
Identifier: 1.1.1.3.17
Parent bin: Photosynthesis > photophosphorylation > photosystem II > assembly

Genes assigned to this bin (2):
- GWHGAZTO081551
- GWHGAZTO032500
